Organism: Nostoc azollae 0708, genome GCF_000196515.1 (Cyanobacteriota); 1 of 1 orthologous groups of one pathway present.

- Eda, 2-keto-3-deoxy-6-phosphogluconate aldolase (COG0800; EC 4.1.2.14): AAZO_RS02565 (WP_013190058.1, 211 aa)
  2-dehydro-3-deoxy-6-phospho-D-gluconate = D-glyceraldehyde 3-phosphate + pyruvate

Pathway or system: Entner-Doudoroff pathway.
